Organism: Secale cereale
Source: MapMan bin assignment (PLAZA 5.0)

Metallothionein (17):
GWHGASIY000312, GWHGASIY002503, GWHGASIY002516, GWHGASIY003082, GWHGASIY003083, GWHGASIY003084, GWHGASIY003086, GWHGASIY003087, GWHGASIY013405, GWHGASIY015688, GWHGASIY019542, GWHGASIY029771, GWHGASIY029787, GWHGASIY035400, GWHGASIY035406, GWHGASIY035408, GWHGASIY035414

MapMan bin: External stimuli response > toxic compounds > heavy metal
Identifier: 26.7.1
Parent bin: External stimuli response > toxic compounds
Child terms with annotated genes: External stimuli response > toxic compounds > heavy metal > metallothionein (17)
